Pathway: Glycolysis / Gluconeogenesis - Thalassoglobus polymorphus
KEGG pathway tpol00010
Organism: Thalassoglobus polymorphus (Prokaryotes > Bacteria > Planctomycetota > Thalassoglobus)
The steps and any description are KEGG's general ones. This genome's genes are matched to them by orthology.
Class: Metabolism > Carbohydrate metabolism

Glycolysis is the process of converting glucose into pyruvate and generating small amounts of ATP (energy) and NADH (reducing power). It is a central pathway that produces important precursor metabolites: six-carbon compounds of glucose-6P and fructose-6P and three-carbon compounds of glycerone-P, glyceraldehyde-3P, glycerate-3P, phosphoenolpyruvate, and pyruvate. Acetyl-CoA, another important precursor metabolite, is produced by oxidative decarboxylation of pyruvate. When the enzyme genes of this pathway are examined in completely sequenced genomes, the reaction steps of three-carbon compounds from glycerone-P to pyruvate form a conserved core module, which is found in almost all organisms and which sometimes contains operon structures in bacterial genomes. Gluconeogenesis is a synthesis pathway of glucose from noncarbohydrate precursors. It is essentially a reversal of glycolysis with minor variations of alternative paths.

Pyruvate oxidation, pyruvate => acetyl-CoA (module M00307, complete in this genome)
1. Pyruvate + Thiamin diphosphate => 2-(alpha-Hydroxyethyl)thiamine diphosphate. Pyruvate + Thiamin diphosphate <=> 2-(alpha-Hydroxyethyl)thiamine diphosphate + CO2 (R00014, EC 1.2.4.1). Catalysed by pyruvate dehydrogenase E1 component: aceE (Mal48_00570).
2. 2-(alpha-Hydroxyethyl)thiamine diphosphate + Enzyme N6-(lipoyl)lysine <=> [Dihydrolipoyllysine-residue acetyltransferase] S-acetyldihydrolipoyllysine + Thiamin diphosphate (R03270, EC 1.2.4.1). Catalysed by pyruvate dehydrogenase E1 component: aceE.
3. [Dihydrolipoyllysine-residue acetyltransferase] S-acetyldihydrolipoyllysine <=> Acetyl-CoA + Enzyme N6-(dihydrolipoyl)lysine. Acetyl-CoA + Enzyme N6-(dihydrolipoyl)lysine <=> CoA + [Dihydrolipoyllysine-residue acetyltransferase] S-acetyldihydrolipoyllysine (R02569, EC 2.3.1.12). Catalysed by pyruvate dehydrogenase E2 component (dihydrolipoyllysine-residue acetyltransferase): aceF (Mal48_18480).
- Alternative to steps 1-3: Pyruvate => Acetyl-CoA. Pyruvate + CoA + NAD+ <=> Acetyl-CoA + CO2 + NADH + H+ (R00209, EC 1.2.1.104). Catalysed by pyruvate dehydrogenase E1 component: aceE; dihydrolipoyl dehydrogenase: lpdA (Mal48_12540), lpd (Mal48_37620); pyruvate dehydrogenase E2 component (dihydrolipoyllysine-residue acetyltransferase): aceF. Alternatively: 2 Reduced ferredoxin + Acetyl-CoA + CO2 + 2 H+ <=> 2 Oxidized ferredoxin + Pyruvate + CoA (R01196, EC 1.2.7.11). Catalysed by 2-oxoglutarate/2-oxoacid ferredoxin oxidoreductase subunit alpha: korA (Mal48_44900); 2-oxoglutarate/2-oxoacid ferredoxin oxidoreductase subunit beta: korB (Mal48_44910).
4. Enzyme N6-(dihydrolipoyl)lysine <=> Enzyme N6-(lipoyl)lysine. Enzyme N6-(dihydrolipoyl)lysine + NAD+ <=> Enzyme N6-(lipoyl)lysine + NADH + H+ (R07618, EC 1.8.1.4). Catalysed by dihydrolipoyl dehydrogenase: lpdA, lpd.

Glycolysis (Embden-Meyerhof pathway), glucose => pyruvate (module M00001, partly present)
1. alpha-D-Glucose => alpha-D-Glucose 6-phosphate. ATP + alpha-D-Glucose <=> ADP + alpha-D-Glucose 6-phosphate (R01786, EC 2.7.1.2). Catalysed by glucokinase: glkA (Mal48_27900), glcK_1 (Mal48_29810), glcK_2 (Mal48_31450).
2. alpha-D-Glucose 6-phosphate <=> D-Fructose 6-phosphate (R13199, EC 5.3.1.9). Catalysed by glucose-6-phosphate isomerase: pgi (Mal48_03960).
3. D-Fructose 6-phosphate => D-Fructose 1,6-bisphosphate. ATP + D-Fructose 6-phosphate <=> ADP + D-Fructose 1,6-bisphosphate (R00756, EC 2.7.1.11). Catalysed by ATP-dependent phosphofructokinase / diphosphate-dependent phosphofructokinase: pfkA1 (Mal48_01100), pfkA (Mal48_08170), pfp (Mal48_47600).
4. D-Fructose 1,6-bisphosphate <=> Glycerone phosphate + D-Glyceraldehyde 3-phosphate (R01068, EC 4.1.2.13). Catalysed by fructose-bisphosphate aldolase, class II: fba (Mal48_20830).
5. Glycerone phosphate <=> D-Glyceraldehyde 3-phosphate. D-Glyceraldehyde 3-phosphate <=> Glycerone phosphate (R01015, EC 5.3.1.1). Catalysed by triosephosphate isomerase (TIM): Mal48_48530.
6. D-Glyceraldehyde 3-phosphate <=> 3-Phospho-D-glyceroyl phosphate. D-Glyceraldehyde 3-phosphate + Orthophosphate + NAD+ <=> 3-Phospho-D-glyceroyl phosphate + NADH + H+ (R01061, EC 1.2.1.12). Catalysed by glyceraldehyde 3-phosphate dehydrogenase (phosphorylating): gapA (Mal48_05570).
7. 3-Phospho-D-glyceroyl phosphate <=> 3-Phospho-D-glycerate. ATP + 3-Phospho-D-glycerate <=> ADP + 3-Phospho-D-glyceroyl phosphate (R01512, EC 2.7.2.3). Catalysed by phosphoglycerate kinase: pgk (Mal48_37300).
8. 3-Phospho-D-glycerate <=> 2-Phospho-D-glycerate. 2-Phospho-D-glycerate <=> 3-Phospho-D-glycerate (R01518, EC 5.4.2.12). Catalysed by 2,3-bisphosphoglycerate-independent phosphoglycerate mutase: Mal48_29470, Mal48_46050.
9. 2-Phospho-D-glycerate <=> Phosphoenolpyruvate. 2-Phospho-D-glycerate <=> Phosphoenolpyruvate + H2O (R00658, EC 4.2.1.11). Catalysed by enolase 1/2/3: eno (Mal48_22830).
10. Phosphoenolpyruvate => Pyruvate. Reaction R00200. No gene is listed for this step.

Further reactions
- alpha-D-Glucose <=> beta-D-Glucose (R01602, EC 5.1.3.3). Catalysed by aldose 1-epimerase: mro_1 (Mal48_10080), mro_2 (Mal48_23520).
- beta-D-Glucose => beta-D-Glucose 6-phosphate. ATP + beta-D-Glucose <=> ADP + beta-D-Glucose 6-phosphate (R01600, EC 2.7.1.2). Catalysed by glucokinase: glkA, glcK_1, glcK_2.
- alpha-D-Glucose 6-phosphate <=> beta-D-Glucose 6-phosphate (R02739, EC 5.3.1.9). Catalysed by glucose-6-phosphate isomerase: pgi.
- alpha-D-Glucose 6-phosphate <=> beta-D-Fructose 6-phosphate (R02740, EC 5.3.1.9). Catalysed by glucose-6-phosphate isomerase: pgi.
- D-Fructose 6-phosphate <=> D-Fructose 1,6-bisphosphate. Diphosphate + D-Fructose 6-phosphate <=> Orthophosphate + D-Fructose 1,6-bisphosphate (R00764, EC 2.7.1.90). Catalysed by ATP-dependent phosphofructokinase / diphosphate-dependent phosphofructokinase: pfkA1, pfkA, pfp.
- Pyruvate <=> Phosphoenolpyruvate. ATP + Pyruvate + Orthophosphate <=> AMP + Phosphoenolpyruvate + Diphosphate (R00206, EC 2.7.9.1). Catalysed by pyruvate, orthophosphate dikinase: ppdK (Mal48_37150).
- Acetate => Acetyl-CoA. ATP + Acetate + CoA <=> AMP + Diphosphate + Acetyl-CoA (R00235, EC 6.2.1.1). Catalysed by acetyl-CoA synthetase: acsA (Mal48_13620).
- Acetaldehyde <=> Acetate. Acetaldehyde + NAD+ + H2O <=> Acetate + NADH + H+ (R00710, EC 1.2.1.3). Catalysed by aldehyde dehydrogenase (NAD+): betB (Mal48_13730).
- (S)-Lactate <=> Pyruvate. (S)-Lactate + NAD+ <=> Pyruvate + NADH + H+ (R00703, EC 1.1.1.27). Catalysed by L-lactate dehydrogenase: ldh_1 (Mal48_08700).
- D-Glucose 1-phosphate => alpha-D-Glucose. D-Glucose 1-phosphate + H2O <=> alpha-D-Glucose + Orthophosphate (R00947, EC 3.1.3.10). Catalysed by glucose-1-phosphatase: yihX (Mal48_19070).

Modules complete in this genome
- Pyruvate oxidation, pyruvate => acetyl-CoA (M00307)
